Organism: Paraoerskovia sediminicola NBRC 108565, genome GCF_030296575.1 (Actinomycetota); 6 of 9 orthologous groups of one pathway present.

- SecA, Preprotein translocase subunit SecA (COG0653): QUE47_RS10795 (WP_286217296.1, 1036 aa)
- SecE, Preprotein translocase subunit SecE (COG0690): QUE47_RS02515 (WP_286218430.1, 89 aa)
- SecG, Protein translocase subunit SecG (COG1314): QUE47_RS13935 (WP_286217778.1, 80 aa)
- SecY, Preprotein translocase subunit SecY (COG0201): QUE47_RS02330 (WP_286218401.1, 431 aa)
- Srp, Signal recognition particle GTPase Srp/Ffh (COG0541): QUE47_RS15685 (WP_286218042.1, 534 aa)
- FtsY, Signal recognition particle GTPase FtsY (COG0552): QUE47_RS15705 (WP_286218046.1, 391 aa)
Not found in this genome: SecB (COG1952), YidC (COG0706), Oxa1 (COG1422)

Pathway or system: Sec pathway.
